Organism: Micromonospora sediminicola. Proteins placed by automatic annotation (unreviewed entries).

Sub-pathway: D-alanine from L-alanine
Step 1 of 1: alanine racemase (EC 5.1.1.1). Genes: GA0070622_1373 (A0A1A9B669)
  L-alanine = D-alanine [RHEA:20249]

Pathway: D-alanine biosynthesis (amino-acid biosynthesis) in Micromonospora sediminicola.
